# Phenylalanine metabolism - Sedimenticola thiotaurini
KEGG pathway seds00360
Organism: Sedimenticola thiotaurini (Prokaryotes > Bacteria > other Gammaproteobacteria > Sedimenticola)
The steps and any description are KEGG's general ones. This genome's genes are matched to them by orthology.
Class: Metabolism > Amino acid metabolism

[Phenylacetate degradation, phenylaxetate => acetyl-CoA/succinyl-CoA (module M00878, partly present)]
(1) Phenylacetic acid => Phenylacetyl-CoA. ATP + Phenylacetic acid + CoA <=> AMP + Diphosphate + Phenylacetyl-CoA (R02539, EC 6.2.1.30). Catalysed by phenylacetate-CoA ligase: AAY24_10225, AAY24_10265.
(2) Phenylacetyl-CoA => 2-(1,2-Epoxy-1,2-dihydrophenyl)acetyl-CoA. Reaction R09838. No gene is listed for this step.
(3) 2-(1,2-Epoxy-1,2-dihydrophenyl)acetyl-CoA <=> 2-Oxepin-2(3H)-ylideneacetyl-CoA (R09837, EC 5.3.3.18). Catalysed by 2-(1,2-epoxy-1,2-dihydrophenyl)acetyl-CoA isomerase: AAY24_02100, AAY24_10210.
(4) 2-Oxepin-2(3H)-ylideneacetyl-CoA => 3-Oxo-5,6-dehydrosuberyl-CoA semialdehyde. 2-Oxepin-2(3H)-ylideneacetyl-CoA + H2O <=> 3-Oxo-5,6-dehydrosuberyl-CoA semialdehyde (R09836, EC 3.3.2.12). Catalysed by oxepin-CoA hydrolase / 3-oxo-5,6-dehydrosuberyl-CoA semialdehyde dehydrogenase: AAY24_10200.
(5) 3-Oxo-5,6-dehydrosuberyl-CoA semialdehyde => 3-Oxo-5,6-dehydrosuberyl-CoA. 3-Oxo-5,6-dehydrosuberyl-CoA semialdehyde + NADP+ + H2O <=> 3-Oxo-5,6-dehydrosuberyl-CoA + NADPH + H+ (R09820, EC 1.2.1.91). Catalysed by oxepin-CoA hydrolase / 3-oxo-5,6-dehydrosuberyl-CoA semialdehyde dehydrogenase: AAY24_10200.
(6) 3-Oxo-5,6-dehydrosuberyl-CoA => 5-Carboxy-2-pentenoyl-CoA. 3-Oxo-5,6-dehydrosuberyl-CoA + CoA <=> 5-Carboxy-2-pentenoyl-CoA + Acetyl-CoA (R09839, EC 2.3.1.223). Catalysed by 2-(1,2-epoxy-1,2-dihydrophenyl)acetyl-CoA isomerase: AAY24_02100, AAY24_10210.
(7) 5-Carboxy-2-pentenoyl-CoA => (3S)-3-Hydroxyadipyl-CoA. 5-Carboxy-2-pentenoyl-CoA + H2O <=> (3S)-3-Hydroxyadipyl-CoA (R06942, EC 4.2.1.17). Catalysed by enoyl-CoA hydratase: AAY24_10205.
(8) (3S)-3-Hydroxyadipyl-CoA => 3-Oxoadipyl-CoA. (3S)-3-Hydroxyadipyl-CoA + NAD+ <=> 3-Oxoadipyl-CoA + NADH + H+ (R06941, EC 1.1.1.157). Catalysed by 3-hydroxybutyryl-CoA dehydrogenase: AAY24_02510, AAY24_10215.
(9) 3-Oxoadipyl-CoA => Succinyl-CoA. Reaction R00829. No gene is listed for this step.

[Further reactions]
- trans-3-Hydroxycinnamate => trans-2,3-Dihydroxycinnamate. trans-3-Hydroxycinnamate + Oxygen + NADH + H+ <=> trans-2,3-Dihydroxycinnamate + H2O + NAD+ (R06787, EC 1.14.13.127). Catalysed by 3-(3-hydroxy-phenyl)propionate hydroxylase: AAY24_02880.
- 3-(3-Hydroxyphenyl)propanoic acid => 3-(2,3-Dihydroxyphenyl)propanoate. 3-(3-Hydroxyphenyl)propanoic acid + Oxygen + NADH + H+ <=> 3-(2,3-Dihydroxyphenyl)propanoate + H2O + NAD+ (R06786, EC 1.14.13.127). Catalysed by 3-(3-hydroxy-phenyl)propionate hydroxylase: AAY24_02880.
- Phenylacetyl-CoA => Phenylacetic acid. Phenylacetyl-CoA + H2O <=> Phenylacetic acid + CoA (R09840, EC 3.1.2.-). Catalysed by acyl-CoA thioesterase: AAY24_10260.
- Phenylpyruvate <=> L-Phenylalanine. L-Phenylalanine + 2-Oxoglutarate <=> Phenylpyruvate + L-Glutamate (R00694, EC 2.6.1.57, 2.6.1.9). Catalysed by histidinol-phosphate aminotransferase: AAY24_04575, AAY24_15640; aromatic-amino-acid transaminase: AAY24_13320.
- D-Phenylalanine => Phenylpyruvate. D-Phenylalanine + H2O + Quinone <=> Phenylpyruvate + Ammonia + Hydroquinone (R01374, EC 1.4.5.1). Catalysed by D-amino-acid dehydrogenase: AAY24_04530.
- D-Phenylalanine <=> Phenylpyruvate. D-Phenylalanine + 2-Oxoglutarate <=> Phenylpyruvate + D-Glutamate (R01582, EC 2.6.1.21). Catalysed by D-alanine transaminase: AAY24_00365, AAY24_14270.
- L-Phenylalanine => 2-Phenylacetamide. L-Phenylalanine + Oxygen <=> 2-Phenylacetamide + CO2 (R00698, EC 1.11.1.21). Catalysed by catalase-peroxidase: AAY24_07015.
